Neuroactive ligand-receptor interaction - Etheostoma cragini (Arkansas darter) (part 1 of 2)
KEGG pathway ecra04080
Organism: Etheostoma cragini (Arkansas darter) (Eukaryotes > Animals > Fishes > other Teleostei)
Projected from a reference pathway through KEGG orthologs, so not all of it need apply to this organism.
Class: Environmental Information Processing > Signaling molecules and interaction

Interactions and regulation (reference wiring, genes placed by orthology):
* Key: -> activation, -| inhibition, => induced expression, =| repressed expression, --- binding, -+- dissociation, ..> indirect effect, -/- lost interaction, ... state change.
* Acetylcholine -> chrm2a group (chrm2a, chrm3a, chrm4b, chrm4a, chrm5b, chrm5a, 117949570 [CHRM2], 117937218 [CHRM3])
* L-Adrenaline/L-Noradrenaline -> adra1aa group (adra1aa, adra1ab, adra1d, adra2a, adra2b, adra2db, adra2c, adrb1, adrb2a, adrb3a, 117955489 [ADRA1B], 117951476 [ADRA1B], 117960860 [ADRA2A], 117958979 [ADRA2B], 117934971 [ADRA2C], 117938832 [ADRA2C], 117955740 [ADRB2])
* Dopamine -> drd1b group (drd1b, drd1a, drd2a, drd2l, drd3, drd4b, drd5a, 117936049 [DRD1], 117949746 [DRD4], 117960317 [DRD5], 117939759 [DRD5])
* ghrl -> ghsra
* 117961728 [POMC]/117957198 [POMC]/117941068 [POMC] -> mc1r group (mc1r, mc2r, mc4r, mc5ra)
* f2 group (f2, plg, 117943974 [PRSS1_2_3], 117943975 [PRSS1_2_3], 117957103 [PRSS1_2_3], 117945642 [PRSS1_2_3], 117945643 [PRSS1_2_3], 117952544 [PRSS1_2_3], 117952553 [PRSS1_2_3], 117946932 [PRSS1_2_3], 117946933 [PRSS1_2_3], 117947124 [PRSS1_2_3], 117947125 [PRSS1_2_3], 117945319 [GZMA]) -> f2r group (f2r, f2rl1.2, f2rl1.1, f2rl2, 117959156 [F2R], 117959169 [F2RL2])
* uts2d/117947387 [UTS2] -> uts2r1 group (uts2r1, 117937410 [UTS2R], 117952481 [UTS2R], 117946736 [UTS2R])
* avp -> avpr1aa group (avpr1aa, avpr2b.1, avpr2l, avpr2aa, 117938979 [AVPR1A], 117948112 [AVPR2])
* Anandamide/2-Arachidonoylglycerol -> cnr1/cnr2/117936343 [CNR1]
* 2-Acetyl-1-alkyl-sn-glycero-3-phosphocholine -> ptafr
* calca group (calca, admb, adma, adm2b, adm2a, 117949372 [CALC], 117938919 [IAPP]) -> calcr group (calcr, calcrla, calcrlb, calcrl2)
* crhb/ucn1/ucn3l -> crhr2/117937013 [CRHR1]/117941303 [CRHR1]
* Calcitonin -> calcr group
* N-Acetylaspartylglutamate -> grin1b group (grin1b, grin1a, grin2aa, grin2bb, grin2ca, grin2da, grin2db, grin3a, grin3ba, grin3bb, 117958063 [GRIN2B], 117937183 [GRIN2C])
* 4-Aminobutanoate -> gabra2a group (gabra2a, gabra5, gabra4, gabra6a, gabra6b, gabra1, gabra3, gabrb1, gabrb3, gabrb2a, gabrd, gabrg2, gabrg1, gabrp, gabrzb, gabrr3a, gabrr2a, gabrb4, 117952069 [GABRA], 117939218 [GABRA], 117955651 [GABRB], 117939217 [GABRB], 117950095 [GABRG], 117939593 [GABRG], 117936342 [GABRR], 117938174 [GABRR], 117961339 [GABRR], 117961341 [GABRR])
* Acetylcholine -> chrna1 group (chrna1, chrna2b, chrna3, chrna4b, chrna5, chrna6, chrna11, chrna7a, chrna8, chrna9a, chrna10a, chrnb1l, chrnb1, chrnb2, chrnb3a, chrnb4, chrnd, chrne, chrng, 117952625 [CHRNA1], 117939548 [CHRNA2], 117952066 [CHRNA6], 117948975 [CHRNA7], 117951607 [CHRNA7], 117946709 [CHRNA7], 117951428 [CHRNA9], 117955521 [CHRNA10], 117952076 [CHRNB2], 117959962 [CHRNB2], 117951169 [CHRNB3])
* Serotonin -> htr1d group (htr1d, htr1b, htr1aa, htr1fa, htr1ab, htr2cl1, htr2b, htr2aa, htr4, htr5ab, htr6, htr7c, 117949066 [HTR1], 117961295 [HTR1], 117961349 [HTR1], si:dkey-247m21.3, 117960588 [HTR4], 117960304 [HTR7])
* Histamine -> hrh1 group (hrh1, hrh2b, hrh2a, 117950162 [HRH3], 117954382 [HRH3])
* Tyramine/Tryptamine/Octopamine -> 117957446 [TAAR] group (117957446 [TAAR], 117957455 [TAAR], 117957574 [TAAR], 117952420 [TAAR], 117952421 [TAAR], 117952514 [TAAR], 117952515 [TAAR], 117952516 [TAAR], 117952745 [TAAR], 117952746 [TAAR], 117952747 [TAAR], 117952827 [TAAR], 117952875 [TAAR], 117952886 [TAAR], 117952909 [TAAR], 117952913 [TAAR], 117952929 [TAAR], 117952936 [TAAR], 117952957 [TAAR], 117952958 [TAAR], 117952963 [TAAR], 117952964 [TAAR], 117953040 [TAAR], 117953169 [TAAR], 117953188 [TAAR], 117953189 [TAAR], 117953191 [TAAR], 117953192 [TAAR], 117953193 [TAAR], 117953194 [TAAR], 117953210 [TAAR], 117953211 [TAAR], 117953212 [TAAR], 117953213 [TAAR], 117953214 [TAAR], 117953215 [TAAR], 117953250 [TAAR], 117953430 [TAAR], 117953432 [TAAR], 117941280 [TAAR], 117961272 [TAAR], 117961273 [TAAR])
* nmu/nms -> nmur3 group (nmur3, nmur1a, nmur1b, 117960797 [NMUR1])
* npffl/npvf -> npffr1l2 group (npffr1l2, npffr2a, 117936555 [NPFFR2], 117959693 [NPFFR2])
* prlh2 -> prlh2r group (prlh2r, prlhr2a, si:dkey-202l22.3, 117959073 [PRLHR])
* pmch/pmchl -> mchr1b/mchr1a/mchr2b
* gnrh2/gnrh3 -> gnrhr1 group (gnrhr1, gnrhr4, 117945704 [GNRHR], 117941023 [GNRHR], 117947816 [GNRHR])
* trh -> trhr2 group (trhr2, trhrb, trhra, 117948307 [TRHR])
* gip -> gipr
* gcgb/117939315 [GCG] -> gcgra/gcgrb
* gcgb/117939315 [GCG] -> 117937429 [GLP2R]
* ATP/UTP/ADP -> p2rx1 group (p2rx1, p2rx2, p2rx3b, p2rx3a, p2rx4b, p2rx5, p2rx7, 117942080 [P2RX5])
* L-Glutamate -> gria1a group (gria1a, gria2b, gria4b, gria4a, grik1a, grik2, grik3, grik4, grik5, grid1a, grid2, grin1b, grin1a, grin2aa, grin2bb, grin2ca, grin2da, grin2db, grin3a, grin3ba, grin3bb, 117957810 [GRIA2], 117955237 [GRIA3], 117951288 [GRIA3], 117942556 [GRIK1], 117961488 [GRIK2], 117957203 [GRIK5], 117958063 [GRIN2B], 117937183 [GRIN2C])
* L-Aspartate -> gria1a group
* L-Cysteate -> gria1a group
* L-Homocysteic acid -> gria1a group
* apela -> aplnr2/aplnra/117959559 [APLNR]
* agt -> agtr1b/117951338 [AGTR2]
* apln -> aplnr2/aplnra/117959559 [APLNR]
* npy group (npy, pyyb, pyya, 117945994 [NPY]) -> npy8br group (npy8br, npy8ar, npy2r, npy7r, npy4r, gpr83)
* npb/117958623 [NPB] -> npbwr2b
* cga -> fshr
* lhb/cga -> lhcgr
* tshba group (tshba, fshb, cga, 117948175 [TSHB]) -> tshr/117959694 [TSHR]
* gpha2/gphb5/117934620 [GPHB5] -> tshr/117959694 [TSHR]
* Melatonin -> mtnr1al group (mtnr1al, mtnr1aa, mtnr1bb, 117952111 [MTNR1A])
* 1-Acyl-sn-glycerol 3-phosphate -> lpar4 group (lpar4, lpar1, lpar2b, lpar2a, lpar3, 117942485 [LPAR4], 117947678 [LPAR4], 117941977 [LPAR4])
* ghrh -> ghrhrl
* pth2 -> pth3r/pth1r/pth2ra
* adcyap1a/adcyap1b -> adcyap1r1b/adcyap1r1a
* Glycine -> glra1 group (glra1, glra2, glrbb, 117957458 [GLRA3], 117957776 [GLRB])
* beta-Alanine -> glra1 group
* Taurine -> glra1 group
* N-Arachidonyldopamine -> trpv1
* nmbb/grp -> nmbr/117946843 [GRPR]/117953398 [GRPR]
* kng1 -> bdkrb1 group (bdkrb1, 117936125 [BDKRB2], 117936127 [BDKRB2], 117936222 [BDKRB2])
* Bombesin -> nmbr/117946843 [GRPR]/117953398 [GRPR]
* nts -> ntsr1
* penka group (penka, pdyn, pnocb, pnoca, 117961728 [POMC], 117957198 [POMC], 117941068 [POMC]) -> oprd1a group (oprd1a, oprd1b, oprk1, oprm1, oprl1, 117938103 [OPRK1])
* qrfp -> 117937113 [QRFPR]
* Morphine -> oprd1a group
* Endomorphin-1/Endomorphin-2 -> oprd1a group
* Prostaglandin E2 -> ptger1c group (ptger1c, ptger2a, ptger3, ptger4a, ptger4b, ptger4c, 117935134 [PTGER1], 117958262 [PTGER1], 117951113 [PTGER4])
* Sphingosine 1-phosphate/Sphinganine 1-phosphate -> s1pr1 group (s1pr1, s1pr3a, s1pr2, s1pr4, s1pr5a, s1pr5b, 117959813 [S1PR3])
* Leukotriene B4 -> ltb4r group (ltb4r, ltb4r2b, si:dkey-148a17.6, 117961161 [LTB4R1])
* vip -> ghrhrb group (ghrhrb, vipr1b, vipr2, 117953788 [VIPR1], 117954206 [VIPR1], 117938276 [VIPR2])
* N-Oleoyldopamine -> trpv1
* Anandamide -> trpv1
* Porphyrin -> tspo
* Palmitoylethanolamide -> trpv1
* c5 -> c5ar1
* cckb/117937708 [CCK]/117946786 [CCK] -> cckar/cckbrb/si:dkey-1h24.2
* oxt -> oxtrb/oxtra
* sst5/sst1.2/cort -> sstr1b group (sstr1b, sstr2a, sstr3a, sstr5, 117937412 [SSTR2], 117958099 [SSTR2], 117952429 [SSTR3], 117958041 [SSTR5])
* hcrt -> hcrtr2
* Prostaglandin F2alpha -> ptgfr
* Prostaglandin I2 -> ptgir
* Thromboxane A2 -> tbxa2r
* rln3a group (rln3a, rln1, rln3b, insl5a, insl3) -> rxfp1 group (rxfp1, rxfp2a, rxfp3.3a2, rxfp3.2b, rxfp3, 117949747 [RXFP3], 117950364 [RXFP3], 117956966 [RXFP3], 117954568 [RXFP3])
* L-Glutamate/L-Aspartate/L-Cysteate -> grm1b group (grm1b, grm1a, grm2b, grm2a, grm3, grm5b, grm5a, grm6b, grm7, grm8b, grm8a, 117943019 [GRM4], 117947900 [GRM4], 117948301 [GRM6])
* gh1/smtla -> ghra/ghrb/117939679 [GHR]
* Cortisol -> nr3c1/117956004 [NR3C1]
* Triiodothyronine/Thyroxine -> 117936898 [THRA]/117957712 [THRA]/117957150 [THRB]
* edn1 group (edn1, edn2, edn3b, 117946938 [EDN2], 117943186 [EDN3]) -> ednraa group (ednraa, ednrbb, ednrba, 117935193 [EDNRA], 117952267 [EDNRB])
* gal -> galr1a group (galr1a, galr2b, 117945559 [GALR1], 117946809 [GALR1], 117949449 [GALR2], 117936811 [GALR2])
* spx/117948781 [SPX]/117949468 [SPX] -> galr1a group
* tac1/117945813 [TAC1]/117936852 [TAC4] -> 117944665 [TACR1]/117959733 [TACR1]
* tac1/117945813 [TAC1] -> tacr2
* tac3a -> tacr3a/tacr3l
* Adenosine -> adora1b group (adora1b, adora2aa, adora2ab, adora2b, 117934980 [ADORA1], 117943325 [ADORA1], 117943547 [ADORA1], 117943548 [ADORA1])
* ATP/UTP/ADP -> p2ry2.1 group (p2ry2.1, p2ry1, p2ry4, lpar6a, p2ry10, lpar4, p2ry8, 117949658 [P2RY1], 117943544 [P2RY1], 117947380 [P2RY1], 117947381 [P2RY1], 117947384 [P2RY1], si:dkey-6n21.13, 117942252 [P2RY6], si:dkey-3k24.8, 117955616 [LPAR6], 117955617 [LPAR6], 117942485 [LPAR4], 117947678 [LPAR4], 117941977 [LPAR4], 117934744 [P2RY14], 117941500 [P2RY14], 117941552 [P2RY14], 117942331 [P2RY13], 117941798 [P2RY13])
* Leukotriene C4/Leukotriene D4/Leukotriene E4 -> cysltr1
* 4-Aminobutanoate -> gabbr1b group (gabbr1b, gabbr2, gabbr1a, gpr156)
* prl/prl2/117949068 [PRL] -> prlra
* Progesterone -> pgrmc1/pgrmc2
* Progesterone -> paqr6/paqr9
* Progesterone -> the complex of pgrmc1/pgrmc2 + tmem97

Genes:
* 117949570: muscarinic acetylcholine receptor M2-like [K04130]
* chrm2a (117938612): muscarinic acetylcholine receptor M2a [K04130]
* 117937218: muscarinic acetylcholine receptor M1 [K04131]
* chrm3a (117960897): muscarinic acetylcholine receptor M3 [K04131]
* chrm4b (117948961): muscarinic acetylcholine receptor M4 [K04132]
* chrm4a (117939483): muscarinic acetylcholine receptor M4 [K04132]
* chrm5b (117961614): muscarinic acetylcholine receptor M5b [K04133]
* chrm5a (117935929): muscarinic acetylcholine receptor M5a [K04133]
* adra1aa (117945298): adrenoceptor alpha 1Aa [K04135]
* adra1ab (117959647): alpha-1A adrenergic receptor [K04135]
* 117955489: alpha-1B adrenergic receptor-like [K04136]
* 117951476: alpha-1A adrenergic receptor-like [K04136]
* adra1d (117935144): alpha-1D adrenergic receptor [K04137]
* 117960860: alpha-2A adrenergic receptor-like [K04138]
* adra2a (117961525): alpha-2A adrenergic receptor [K04138]
* adra2b (117944354): alpha-2B adrenergic receptor [K04139]
* 117958979: alpha-2A adrenergic receptor-like [K04139]
* 117934971: alpha-2 adrenergic receptor [K04140]
* adra2db (117951587): alpha-2Db adrenergic receptor [K04140]
* 117938832: alpha-2Db adrenergic receptor-like [K04140]
* adra2c (117953723): alpha-2C adrenergic receptor [K04140]
* adrb1 (117937180): beta-1 adrenergic receptor [K04141]
* 117955740: beta-2 adrenergic receptor-like [K04142]
* adrb2a (117951257): adrenoceptor beta 2, surface a [K04142]
* adrb3a (117944247): adrenoceptor beta 3a [K04143]
* drd1b (117955675): dopamine receptor D1b [K04144]
* 117936049: D(1) dopamine receptor-like [K04144]
* drd1a (117951531): D(1) dopamine receptor [K04144]
* drd2a (117942318): dopamine receptor D2a [K04145]
* drd2l (117946058): dopamine receptor D2 like isoform X1 [K04145]
* drd3 (117937613): D(3) dopamine receptor isoform X1 [K04146]
* 117949746: D(4) dopamine receptor-like [K04147]
* drd4b (117939695): dopamine receptor D4b [K04147]
* drd5a (117943921): D(1B) dopamine receptor [K05840]
* 117960317: D(5)-like dopamine receptor [K05840]
* 117939759: D(5)-like dopamine receptor [K05840]
* hrh1 (117943035): histamine H1 receptor [K04149]
* hrh2b (117956070): histamine receptor H2b [K04150]
* hrh2a (117951463): histamine receptor H2a [K04150]
* 117950162: histamine H3 receptor [K04151]
* 117954382: histamine H3 receptor-like [K04151]
* 117949066: octopamine receptor 2-like [K04153]
* htr1d (117936199): 5-hydroxytryptamine receptor 1D [K04153]
* htr1b (117936349): 5-hydroxytryptamine receptor 1B [K04153]
* htr1aa (117945358): 5-hydroxytryptamine (serotonin) receptor 1A a [K04153]
* htr1fa (117952823): 5-hydroxytryptamine receptor 1F [K04153]
* htr1ab (117959679): 5-hydroxytryptamine (serotonin) receptor 1A b [K04153]
* 117961295: LOW QUALITY PROTEIN: 5-hydroxytryptamine receptor 1B-like [K04153]
* 117961349: 5-hydroxytryptamine receptor 1E isoform X1 [K04153]
* htr2cl1 (117935028): 5-hydroxytryptamine (serotonin) receptor 2C, G protein-coupled-like 1 [K04157]
* htr2b (117951007): 5-hydroxytryptamine receptor 2B [K04157]
* htr2aa (117953254): 5-hydroxytryptamine receptor 2A [K04157]
* htr4 (117951635): 5-hydroxytryptamine receptor 4 isoform X1 [K04160]
* si:dkey-247m21.3 (117959917): 5-hydroxytryptamine receptor 4 [K04160]
* 117960588: 5-hydroxytryptamine receptor 4 [K04160]
* htr5ab (117938091): 5-hydroxytryptamine (serotonin) receptor 5A, genome duplicate b [K04161]
* htr6 (117948004): 5-hydroxytryptamine receptor 6 [K04162]
* htr7c (117945293): 5-hydroxytryptamine receptor 7 [K04163]
* 117960304: 5-hydroxytryptamine receptor 7-like [K04163]
* 117957446: trace amine-associated receptor 13c-like [K05051]
* 117957455: trace amine-associated receptor 13c-like [K05051]
* 117957574: trace amine-associated receptor 5-like [K05051]
* 117952420: trace amine-associated receptor 13c-like [K05051]
* 117952421: trace amine-associated receptor 13c-like [K05051]
* 117952514: trace amine-associated receptor 7e-like [K05051]
* 117952515: trace amine-associated receptor 13c-like [K05051]
* 117952516: trace amine-associated receptor 7e-like [K05051]
* 117952745: trace amine-associated receptor 13c-like [K05051]
* 117952746: trace amine-associated receptor 13c-like [K05051]
* 117952747: trace amine-associated receptor 7e-like [K05051]
* 117952827: trace amine-associated receptor 13c-like [K05051]
* 117952875: trace amine-associated receptor 13c-like [K05051]
* 117952886: trace amine-associated receptor 13c-like [K05051]
* 117952909: trace amine-associated receptor 13c-like [K05051]
* 117952913: trace amine-associated receptor 13c-like [K05051]
* 117952929: trace amine-associated receptor 13c-like [K05051]
* 117952936: trace amine-associated receptor 13c-like [K05051]
* 117952957: trace amine-associated receptor 13c-like [K05051]
* 117952958: trace amine-associated receptor 13c-like [K05051]
* 117952963: trace amine-associated receptor 13c-like [K05051]
* 117952964: trace amine-associated receptor 13c-like [K05051]
* 117953040: trace amine-associated receptor 13c-like [K05051]
* 117953169: trace amine-associated receptor 13c-like [K05051]
* 117953188: trace amine-associated receptor 13c-like [K05051]
* 117953189: trace amine-associated receptor 13c-like [K05051]
* 117953191: trace amine-associated receptor 4-like [K05051]
* 117953192: trace amine-associated receptor 13c-like [K05051]
* 117953193: trace amine-associated receptor 6-like [K05051]
* 117953194: trace amine-associated receptor 4-like [K05051]
* 117953210: trace amine-associated receptor 13c-like [K05051]
* 117953211: trace amine-associated receptor 13c-like [K05051]
* 117953212: trace amine-associated receptor 13c-like [K05051]
* 117953213: trace amine-associated receptor 13c-like [K05051]
* 117953214: trace amine-associated receptor 13c-like [K05051]
* 117953215: trace amine-associated receptor 13c-like [K05051]
* 117953250: trace amine-associated receptor 13c-like [K05051]
* 117953430: trace amine-associated receptor 13c-like [K05051]
* 117953432: trace amine-associated receptor 13c-like [K05051]
* 117941280: trace amine-associated receptor 13c-like [K05051]
* 117961272: trace amine-associated receptor 1-like [K05051]
* 117961273: trace amine-associated receptor 1-like [K05051]
* agt (117960464): angiotensinogen [K09821]
* agtr1b (117938087): type-1A angiotensin II receptor [K04166]
* 117951338: type-2 angiotensin II receptor-like [K04167]
* apln (117951342): apelin [K05225]
* apela (117955199): apelin receptor early endogenous ligand [K25355]
* aplnr2 (117949609): apelin receptor B [K04174]
* aplnra (117944867): apelin receptor A [K04174]
* 117959559: apelin receptor B-like [K04174]
* nmbb (117947120): neuromedin Bb [K05223]
* grp (117959012): gastrin-releasing peptide isoform X1 [K05224]
* nmbr (117961296): neuromedin-B receptor [K04168]
* 117946843: gastrin-releasing peptide receptor-like [K04169]
* 117953398: gastrin-releasing peptide receptor-like [K04169]
* kng1 (117950010): kininogen-1 [K03898]
* 117936125: B2 bradykinin receptor-like isoform X1 [K03916]
* 117936127: B2 bradykinin receptor-like [K03916]
* bdkrb1 (117936128): B1 bradykinin receptor [K03916]
* 117936222: B2 bradykinin receptor-like [K03916]
* c5 (117944825): complement C5 isoform X1 [K03994]
* c5ar1 (117942056): C5a anaphylatoxin chemotactic receptor 1 [K04010]
* vgf (117934764): neurosecretory protein VGF [K25695]
* si:dkey-175g6.2 (117955666): stress response protein NST1 [K25695]
* cckb (117956743): cholecystokinin [K05226]
* 117937708: gastrin/cholecystokinin-like peptide [K05226]
* 117946786: cholecystokinin-like [K05226]
* cckar (117934948): cholecystokinin receptor type A [K04194]
* cckbrb (117953205): cholecystokinin receptor [K04194]
* si:dkey-1h24.2 (117939612): cholecystokinin receptor [K04194]
* edn1 (117957069): endothelin-1 [K16366]
* edn2 (117956260): endothelin-2 [K16367]
* 117946938: endothelin-2 isoform X1 [K16367]
* 117943186: endothelin-3 isoform X1 [K05227]
* edn3b (117948258): endothelin-3b isoform X1 [K05227]
* 117935193: endothelin-1 receptor-like [K04197]
* ednraa (117958325): endothelin receptor type Aa [K04197]
* 117952267: endothelin receptor type B-like [K04198]
* ednrbb (117952817): endothelin receptor type B [K04198]
* ednrba (117954498): endothelin receptor Ba [K04198]
* gal (117948778): galanin peptides isoform X1 [K05244]
* 117948781: spexin prohormone 2-like isoform X1 [K25694]
* spx (117938547): spexin [K25694]
* 117949468: spexin-like [K25694]
* galr1a (117957261): galanin receptor type 1 [K04230]
* 117945559: galanin receptor type 1-like [K04230]
* 117946809: galanin receptor type 1-like [K04230]
* 117949449: galanin receptor 2a [K04231]
* 117936811: galanin receptor 2a [K04231]
* galr2b (117958639): galanin receptor 2a [K04231]
* ghrl (117943759): ghrelin/obestatin prepropeptide [K05254]
* ghsra (117936236): growth hormone secretagogue receptor a [K04284]
* kiss1rb (117944203): KISS1 receptor b isoform X1 [K08374]
* kiss1ra (117954212): KISS1 receptor a [K08374]
* 117961728: pro-opiomelanocortin-like [K05228]
* 117957198: pro-opiomelanocortin-like [K05228]
* 117941068: pro-opiomelanocortin-like [K05228]
* mc1r (117949107): melanocyte-stimulating hormone receptor [K04199]
* mc2r (117946051): adrenocorticotropic hormone receptor [K04200]
* mc4r (117938155): melanocortin receptor 4 [K04202]
* mc5ra (117946050): melanocortin 5a receptor [K04203]
* mlnr (117942273): growth hormone secretagogue receptor type 1 [K05266]
* 117958186: uncharacterized protein LOC117958186 [K05266]
* nmu (117950185): neuromedin-U isoform X1 [K05249]
* nms (117952786): uncharacterized protein nms [K25690]
* nmur3 (117943837): neuromedin-U receptor 2 [K05052]
* nmur1a (117951040): neuromedin-U receptor 1 [K05052]
* nmur1b (117953756): neuromedin-U receptor 1 [K05052]
* 117960797: pyrokinin-1 receptor-like [K05052]
* npffl (117943047): pro-FMRFamide-related neuropeptide FF like [K05247]
* npvf (117957015): pro-FMRFamide-related neuropeptide VF [K25692]
* npffr1l2 (117945525): neuropeptide FF receptor 1 like 2 [K04240]
* 117936555: galanin receptor 2a-like [K08375]
* npffr2a (117944575): neuropeptide FF receptor 2a [K08375]
* 117959693: neuropeptide FF receptor 2-like [K08375]
* npy (117957283): pro-neuropeptide Y [K05232]
* 117945994: peptide YY-like [K05232]
* pyyb (117936663): peptide YYb isoform X1 [K05233]
* pyya (117958525): peptide YY-A [K05233]
* npy8br (117944513): neuropeptide Y receptor Y8b [K04204]
* npy8ar (117958982): neuropeptide Y receptor Y8a [K04204]
* npy2r (117951487): neuropeptide Y receptor type 2 [K04205]
* npy7r (117952199): neuropeptide Y receptor Y7 [K04205]
* npy4r (117960228): neuropeptide Y receptor type 4 [K04206]
* gpr83 (117936057): probable G-protein coupled receptor 83 [K04210]
* 117958623: neuropeptide B-like [K05267]
* npb (117959555): neuropeptide B [K05267]
* npbwr2b (117948282): neuropeptides B/W receptor type 2b [K08377]
* nts (117949105): neurotensin/neuromedin N [K05235]
* ntsr1 (117947399): neurotensin receptor type 1 [K04211]
* penka (117954089): proenkephalin a [K18832]
* pdyn (117947199): proenkephalin-B [K15840]
* pnocb (117961552): prepronociceptin b [K25696]
* pnoca (117947854): prepronociceptin [K25696]
* oprd1a (117956241): opioid receptor, delta 1a [K04213]
* oprd1b (117946783): opioid receptor, delta 1b [K04213]
* 117938103: delta-type opioid receptor-like [K04214]
* oprk1 (117954446): kappa-type opioid receptor [K04214]
* oprm1 (117960831): mu-type opioid receptor isoform X1 [K04215]
* oprl1 (117947962): nociceptin receptor isoform X1 [K04216]
* qrfp (117957212): uncharacterized protein qrfp [K25693]
* 117937113: LOW QUALITY PROTEIN: pyroglutamylated RF-amide peptide receptor [K08378]
* hcrt (117958459): orexin [K05246]
* hcrtr2 (117960233): orexin receptor type 2 [K04239]
* oxt (117944951): oxytocin-neurophysin 1 isoform X1 [K05243]
* oxtrb (117943211): oxytocin receptor like [K04229]
* oxtra (117943807): oxytocin receptor [K04229]
* sst5 (117934623): somatostatin-1A [K05237]
* sst1.2 (117939390): somatostatin-2 [K05237]
* cort (117948273): cortistatin [K05238]
* sstr1b (117934803): somatostatin receptor type 1 [K04217]
* sstr2a (117937407): somatostatin receptor type 2 [K04218]
* 117937412: somatostatin receptor type 5 [K04218]
* 117958099: somatostatin receptor type 2-like [K04218]
* sstr3a (117957577): somatostatin receptor type 5 [K04219]
* 117952429: somatostatin receptor type 5-like [K04219]
* 117958041: somatostatin receptor type 5-like isoform X1 [K04221]
* sstr5 (117959105): somatostatin-like receptor F_48D10.1 [K04221]
* tac1 (117956698): protachykinin-1 [K05239]
* 117945813: protachykinin [K05239]
* 117936852: uncharacterized protein LOC117936852 isoform X1 [K05241]
* 117944665: substance-P receptor-like [K04222]
* 117959733: substance-P receptor-like [K04222]
* tacr2 (117944588): substance-K receptor [K04223]
* tac3a (117947804): tachykinin-3a [K05240]
* tacr3a (117955529): tachykinin receptor 3a [K04224]
* tacr3l (117955538): tachykinin receptor 3-like [K04224]
* 117947387: urotensin-2-like [K05248]
* uts2d (117950677): urotensin 2 domain containing [K24267]
* uts2r1 (117937409): urotensin-2 receptor [K04241]
* 117937410: urotensin-2 receptor [K04241]
* 117952481: urotensin-2 receptor [K04241]
* 117946736: urotensin-2 receptor [K04241]
* avp (117944952): vasopressin-neurophysin 2-copeptin [K05242]
* avpr1aa (117949363): arginine vasopressin receptor 1Aa [K04226]
* 117938979: arg8-vasotocin receptor-like [K04226]
* avpr2b.1 (117942925): LOW QUALITY PROTEIN: oxytocin receptor [K04228]
* avpr2l (117938469): arginine vasopressin receptor 2, like [K04228]
* avpr2aa (117947771): vasopressin V2 receptor [K04228]
* 117948112: vasopressin V2 receptor-like isoform X1 [K04228]
